A KEGG organism pathway
Organism: Pasteurella canis (Prokaryotes > Bacteria > other Gammaproteobacteria > Pasteurella)
Projected from a reference pathway through KEGG orthologs, so not all of it need apply to this organism.

[Interactions and regulation (reference wiring, genes placed by orthology)]
beta-Lactam antibiotics inhibits K7G93_002023 [mrcA], mrdA, ftsI and the complex of K7G93_000020 [acrB] + K7G93_000018 [acrA].
beta-Lactam antibiotics indirectly activates K7G93_001062 [ampG] and oppB group (oppB, oppC, oppF, K7G93_001361 [oppA], K7G93_001364 [oppD]).
oppB group indirectly activates nagZ.
K7G93_001062 [ampG] indirectly activates nagZ.
K7G93_000017 [acrR] represses expression of K7G93_000018 [acrA] and K7G93_000020 [acrB].

[Genes]
K7G93_001062: AmpG family muropeptide MFS transporter [K08218]
nagZ (K7G93_000124): beta-N-acetylhexosaminidase [K01207; EC 3.2.1.52]
K7G93_001361: oligopeptide ABC transporter substrate-binding protein OppA [K15580]
oppB (K7G93_001362): oligopeptide ABC transporter permease OppB [K15581]
oppC (K7G93_001363): oligopeptide ABC transporter permease OppC [K15582]
K7G93_001364: ABC transporter ATP-binding protein [K15583]
oppF (K7G93_001365): murein tripeptide/oligopeptide ABC transporter ATP binding protein OppF [K10823]
K7G93_000017: TetR/AcrR family transcriptional regulator [K18136]
K7G93_000018: efflux RND transporter periplasmic adaptor subunit [K03585]
K7G93_000020: efflux RND transporter permease subunit [K18138]
K7G93_002023: penicillin-binding protein 1A [K05366; EC 2.4.99.28, 3.4.16.4]
mrdA (K7G93_001347): penicillin-binding protein 2 [K05515; EC 3.4.16.4]
ftsI (K7G93_001164): peptidoglycan glycosyltransferase FtsI [K03587; EC 3.4.16.4]

This pathway is beta-Lactam resistance - Pasteurella canis.
KEGG pathway pcai01501
Class: Human Diseases > Drug resistance: antimicrobial
